EIF5A hypusination in Bos grunniens

Class: Protein modification. Proteins placed by automatic annotation (unreviewed entries).

Member: deoxyhypusine monooxygenase (EC 1.14.99.29). Genes: DOHH (A0A8B9YBZ1)
  [eIF5A protein]-deoxyhypusine + AH2 + O2 = [eIF5A protein]-hypusine + A + H2O [RHEA:14101]
